Cell cycle organisation > cytokinesis > cell-plate formation > phragmoplastin-interacting factor (PHIP1)
Triticum turgidum, MapMan bin assignment (PLAZA 5.0)

Identifier: 13.4.2.7
Parent bin: Cell cycle organisation > cytokinesis > cell-plate formation

Genes assigned to this bin (3):
- TRITD1Av1G009050
- TRITD4Bv1G194420
- TRITD5Av1G245470
